Fatty acid biosynthesis - Acidianus ambivalens
KEGG pathway aamb00061
Organism: Acidianus ambivalens (Prokaryotes > Archaea > Thermoproteota > Acidianus)
Projected from a reference pathway through KEGG orthologs, so not all of it need apply to this organism.
Class: Metabolism > Lipid metabolism

## Reactions
- Acetoacetyl-[acp] <=> (3R)-3-Hydroxybutanoyl-[acyl-carrier protein]. (3R)-3-Hydroxybutanoyl-[acyl-carrier protein] + NADP+ <=> Acetoacetyl-[acp] + NADPH + H+ (R04533, EC 1.1.1.100). Catalysed by 3-oxoacyl-[acyl-carrier protein] reductase: D1866_02065, D1866_07590, D1866_10175.
- 3-Oxohexanoyl-[acp] <=> (3R)-3-Hydroxyhexanoyl-[acyl-carrier protein]. (3R)-3-Hydroxyhexanoyl-[acyl-carrier protein] + NADP+ <=> 3-Oxohexanoyl-[acp] + NADPH + H+ (R04953, EC 1.1.1.100). Catalysed by 3-oxoacyl-[acyl-carrier protein] reductase: D1866_02065, D1866_07590, D1866_10175.
- 3-Oxooctanoyl-[acp] <=> (3R)-3-Hydroxyoctanoyl-[acyl-carrier protein]. (3R)-3-Hydroxyoctanoyl-[acyl-carrier protein] + NADP+ <=> 3-Oxooctanoyl-[acp] + NADPH + H+ (R04536, EC 1.1.1.100). Catalysed by 3-oxoacyl-[acyl-carrier protein] reductase: D1866_02065, D1866_07590, D1866_10175.
- 3-Oxodecanoyl-[acp] <=> (3R)-3-Hydroxydecanoyl-[acyl-carrier protein]. (3R)-3-Hydroxydecanoyl-[acyl-carrier protein] + NADP+ <=> 3-Oxodecanoyl-[acp] + NADPH (R04534, EC 1.1.1.100). Catalysed by 3-oxoacyl-[acyl-carrier protein] reductase: D1866_02065, D1866_07590, D1866_10175.
- 3-Oxododecanoyl-[acp] <=> (3R)-3-Hydroxydodecanoyl-[acyl-carrier protein]. (3R)-3-Hydroxydodecanoyl-[acyl-carrier protein] + NADP+ <=> 3-Oxododecanoyl-[acp] + NADPH + H+ (R04964, EC 1.1.1.100). Catalysed by 3-oxoacyl-[acyl-carrier protein] reductase: D1866_02065, D1866_07590, D1866_10175.
- 3-Oxotetradecanoyl-[acp] <=> (3R)-3-Hydroxytetradecanoyl-[acyl-carrier protein]. (3R)-3-Hydroxytetradecanoyl-[acyl-carrier protein] + NADP+ <=> 3-Oxotetradecanoyl-[acp] + NADPH + H+ (R04566, EC 1.1.1.100). Catalysed by 3-oxoacyl-[acyl-carrier protein] reductase: D1866_02065, D1866_07590, D1866_10175.
- 3-Oxohexadecanoyl-[acp] <=> (3R)-3-Hydroxypalmitoyl-[acyl-carrier protein]. (3R)-3-Hydroxypalmitoyl-[acyl-carrier protein] + NADP+ <=> 3-Oxohexadecanoyl-[acp] + NADPH + H+ (R04543, EC 1.1.1.100). Catalysed by 3-oxoacyl-[acyl-carrier protein] reductase: D1866_02065, D1866_07590, D1866_10175.
- Hexadecanoic acid => Palmitoyl-CoA. ATP + Hexadecanoic acid + CoA <=> AMP + Palmitoyl-CoA + Diphosphate (R01280, EC 6.2.1.3). Catalysed by long-chain-fatty-acid---CoA ligase: D1866_01255.
- 3-Oxoacyl-[acyl-carrier protein] <=> (3R)-3-Hydroxyacyl-[acyl-carrier protein]. (3R)-3-Hydroxyacyl-[acyl-carrier protein] + NADP+ <=> 3-Oxoacyl-[acyl-carrier protein] + NADPH + H+ (R02767, EC 1.1.1.100). Catalysed by 3-oxoacyl-[acyl-carrier protein] reductase: D1866_02065, D1866_07590, D1866_10175.
- 3-Oxostearoyl-[acp] <=> (3R)-3-Hydroxyoctadecanoyl-[acyl-carrier protein]. 3-Oxostearoyl-[acp] + NADPH + H+ <=> (3R)-3-Hydroxyoctadecanoyl-[acyl-carrier protein] + NADP+ (R07763, EC 1.1.1.100). Catalysed by 3-oxoacyl-[acyl-carrier protein] reductase: D1866_02065, D1866_07590, D1866_10175.
- Long-chain fatty acid => Long-chain acyl-CoA. ATP + Long-chain fatty acid + CoA <=> AMP + Diphosphate + Long-chain acyl-CoA (R00390, EC 6.2.1.3). Catalysed by long-chain-fatty-acid---CoA ligase: D1866_01255.

## Modules complete in this genome
- beta-Oxidation, acyl-CoA synthesis (M00086)
